# Chromatin organisation > post-translational histone modification > histone acetylation > HD1-type histone deacetylase family > class-I histone deacetylase activities > histone deacetylase (HDA8)

Organism: Glycine max
Source: MapMan bin assignment (MapMan store resource 533)

Genes assigned to this bin (12):
glyma.06g178800, glyma.14g157100, HDA1, HDA11, HDA12, HDA13, HDA14, HDA16, HDA2, HDA3, HDA7, HDA9

Identifier: 12.3.2.3.1.4
Parent bin: Chromatin organisation > post-translational histone modification > histone acetylation > HD1-type histone deacetylase family > class-I histone deacetylase activities
